Organism: Agrobacterium tumefaciens str. B6. Proteins placed by automatic annotation (unreviewed entries).

Sub-pathway: cob(II)yrinate a,c-diamide from precorrin-2 (aerobic route)
Step 9 of 10: hydrogenobyrinic acid a,c-diamide synthase (glutamine-hydrolyzing) (EC 6.3.5.9). Genes: cobB (AGR4A_Cc20251, A0A822V146)
  hydrogenobyrinate + 2 L-glutamine + 2 ATP + 2 H2O = hydrogenobyrinate a,c-diamide + 2 L-glutamate + 2 ADP + 2 phosphate + 2 H(+) [RHEA:12544]

Sub-pathway: cob(II)yrinate a,c-diamide from sirohydrochlorin (anaerobic route)
Step 6 of 10: cobalt-precorrin-5B (C(1))-methyltransferase (EC 2.1.1.195). Genes: cbiD (AGR4A_Cc20253, A0A822V0V2)
  Co-precorrin-5B + S-adenosyl-L-methionine = Co-precorrin-6A + S-adenosyl-L-homocysteine [RHEA:26285]

Sub-pathway: adenosylcobalamin from cob(II)yrinate a,c-diamide
Step 2 of 7: corrinoid adenosyltransferase (EC 2.5.1.17). Genes: AGR4A_Lc40362 (A0A822V8Y4)
  2 cob(II)yrinate a,c diamide + reduced [electron-transfer flavoprotein] + 2 ATP = 2 adenosylcob(III)yrinate a,c-diamide + 2 triphosphate + oxidized [electron-transfer flavoprotein] + 3 H(+) [RHEA:11528]
  2 cob(II)alamin + reduced [electron-transfer flavoprotein] + 2 ATP = 2 adenosylcob(III)alamin + 2 triphosphate + oxidized [electron-transfer flavoprotein] + 3 H(+) [RHEA:28671]
Step 2 of 7: corrinoid adenosyltransferase (EC 2.5.1.17). Genes: cobO (AGR4A_Cc20266, A0A822UZZ8)
  2 cob(II)alamin + reduced [electron-transfer flavoprotein] + 2 ATP = 2 adenosylcob(III)alamin + 2 triphosphate + oxidized [electron-transfer flavoprotein] + 3 H(+) [RHEA:28671]
  2 cob(II)yrinate a,c diamide + reduced [electron-transfer flavoprotein] + 2 ATP = 2 adenosylcob(III)yrinate a,c-diamide + 2 triphosphate + oxidized [electron-transfer flavoprotein] + 3 H(+) [RHEA:11528]
Step 5 of 7: adenosylcobinamide-phosphate guanylyltransferase (EC 2.7.7.62); adenosylcobinamide kinase (EC 2.7.1.156). Genes: cobP (AGR4A_Cc150011, A0A822UXJ3)
  adenosylcob(III)inamide phosphate + GTP + H(+) = adenosylcob(III)inamide-GDP + diphosphate [RHEA:22712]
  adenosylcob(III)inamide + ATP = adenosylcob(III)inamide phosphate + ADP + H(+) [RHEA:15769]
  adenosylcob(III)inamide + GTP = adenosylcob(III)inamide phosphate + GDP + H(+) [RHEA:15765]
Step 7 of 7: adenosylcobinamide-GDP ribazoletransferase (EC 2.7.8.26). Genes: cobS (AGR4A_Cc190167, A0A822UYL6)
  alpha-ribazole 5'-phosphate + adenosylcob(III)inamide-GDP = adenosylcob(III)alamin 5'-phosphate + GMP + H(+) [RHEA:23560]
  alpha-ribazole + adenosylcob(III)inamide-GDP = adenosylcob(III)alamin + GMP + H(+) [RHEA:16049]

Not placed at a step:
Member: threonine-phosphate decarboxylase (EC 4.1.1.81). Genes: AGR4A_Cc20269 (A0A822UVS6)
  O-phospho-L-threonine + H(+) = (R)-1-aminopropan-2-yl phosphate + CO2 [RHEA:11492]
Other members. Genes: cobI (AGR4A_Cc20259, A0A822UVR8), cobK (AGR4A_Cc20257, A0A822UYL3), cobQ (AGR4A_Cc20267, A0A822UYM2), cobM (AGR4A_Cc20254, A0A822UZI9), cobJ (AGR4A_Cc20258, A0A822UZR6), cobD (AGR4A_Cc20268, A0A822UZS6), cobL (AGR4A_Cc20256, A0A822UZY7), cobH (AGR4A_Cc20260, A0A822V0Y8)

Pathway: adenosylcobalamin biosynthesis (cofactor biosynthesis) in Agrobacterium tumefaciens str. B6.
